# Coenzyme metabolism > tetrahydrofolate metabolism > tetrahydrofolate (THF) interconversions > 5-formyl-THF cycloligase

Organism: Daucus carota
Source: MapMan bin assignment (PLAZA 5.0)

Genes assigned to this bin (1):
- DCAR_016523

Identifier: 7.5.7.5
Parent bin: Coenzyme metabolism > tetrahydrofolate metabolism > tetrahydrofolate (THF) interconversions
